Organism: Oryza alta
Source: MapMan bin assignment (PLAZA 5.0)

Peptidase (2):
GWHGAZTO003400, GWHGAZTO055759

Peptidase (11):
GWHGAZTO005351 GWHGAZTO023854 GWHGAZTO044648 GWHGAZTO044649 GWHGAZTO044650 GWHGAZTO044651 GWHGAZTO057696 GWHGAZTO074088 GWHGAZTO092162 GWHGAZTO092163 GWHGAZTO092166

MapMan bin: Protein homeostasis > proteolysis > metallopeptidase activities > M16 families
Identifier: 19.4.5.4
Parent bin: Protein homeostasis > proteolysis > metallopeptidase activities
Child terms with annotated genes: Protein homeostasis > proteolysis > metallopeptidase activities > M16 families > peptidase (PQQL-like) (2); Protein homeostasis > proteolysis > metallopeptidase activities > M16 families > peptidase (Nardilysin-like) (11)
